Terpenoid backbone biosynthesis - Halosimplex rubrum
KEGG pathway hrr00900
Organism: Halosimplex rubrum (Prokaryotes > Archaea > Methanobacteriota > Halosimplex)
The steps and any description are KEGG's general ones. This genome's genes are matched to them by orthology.
Class: Metabolism > Metabolism of terpenoids and polyketides

[C5 isoprenoid biosynthesis, mevalonate pathway, archaea (module M00849, complete in this genome)]
Step 1: Acetyl-CoA <=> Acetoacetyl-CoA. 2 Acetyl-CoA <=> CoA + Acetoacetyl-CoA (R00238, EC 2.3.1.9). Catalysed by acetyl-CoA C-acetyltransferase: HZS55_09535, HZS55_15585, HZS55_19855.
Step 2: Acetoacetyl-CoA + Acetyl-CoA => (S)-3-Hydroxy-3-methylglutaryl-CoA. (S)-3-Hydroxy-3-methylglutaryl-CoA + CoA <=> Acetyl-CoA + H2O + Acetoacetyl-CoA (R01978, EC 2.3.3.10). Catalysed by hydroxymethylglutaryl-CoA synthase: HZS55_20475.
Step 3: (S)-3-Hydroxy-3-methylglutaryl-CoA => (R)-Mevalonate. (R)-Mevalonate + CoA + 2 NADP+ <=> (S)-3-Hydroxy-3-methylglutaryl-CoA + 2 NADPH + 2 H+ (R02082, EC 1.1.1.34). Catalysed by hydroxymethylglutaryl-CoA reductase (NADPH): hmgA (HZS55_02025). Alternatively: (R)-Mevalonate + CoA + 2 NAD+ <=> (S)-3-Hydroxy-3-methylglutaryl-CoA + 2 NADH + 2 H+ (R02081, EC 1.1.1.88). Catalysed by hydroxymethylglutaryl-CoA reductase: HZS55_10260.
Step 4: (R)-Mevalonate => (R)-5-Phosphomevalonate. ATP + (R)-Mevalonate <=> ADP + (R)-5-Phosphomevalonate (R02245, EC 2.7.1.36). Catalysed by mevalonate kinase: mvk (HZS55_19075).
Step 5: (R)-5-Phosphomevalonate => trans-Anhydromevalonate 5-phosphate. Reaction R12894. No gene is listed for this step.
Step 6: trans-Anhydromevalonate 5-phosphate => Isopentenyl phosphate. Reaction R12895. No gene is listed for this step.
* Alternative to steps 5-6: (R)-5-Phosphomevalonate => Isopentenyl phosphate. (R)-5-Phosphomevalonate + ATP <=> Isopentenyl phosphate + ADP + Orthophosphate + CO2 (R10561, EC 4.1.1.99). Catalysed by phosphomevalonate decarboxylase: mvaD (HZS55_09955).
Step 7: From the product of step 3: (R)-Mevalonate => (R)-Mevalonate 3-phosphate. Reaction R10779. No gene is listed for this step.
Step 8: (R)-Mevalonate 3-phosphate => (R)-Mevalonate 3,5-bisphosphate. Reaction R10780. No gene is listed for this step.
Step 9: (R)-Mevalonate 3,5-bisphosphate => Isopentenyl phosphate. Reaction R10781. No gene is listed for this step.
Step 10: Isopentenyl phosphate => Isopentenyl diphosphate. ATP + Isopentenyl phosphate <=> ADP + Isopentenyl diphosphate (R10093, EC 2.7.4.26). Catalysed by isopentenyl phosphate kinase: HZS55_19070.
Step 11: Isopentenyl diphosphate <=> Dimethylallyl diphosphate (R01123, EC 5.3.3.2). Catalysed by isopentenyl-diphosphate Delta-isomerase: HZS55_13345.

[C10-C20 isoprenoid biosynthesis, bacteria (module M00364, complete in this genome)]
Step 1: Dimethylallyl diphosphate + Isopentenyl diphosphate => Geranyl diphosphate. Dimethylallyl diphosphate + Isopentenyl diphosphate <=> Diphosphate + Geranyl diphosphate (R01658, EC 2.5.1.1). Catalysed by geranylgeranyl diphosphate synthase, type I: HZS55_01770, HZS55_19055.
Step 2: Geranyl diphosphate + Isopentenyl diphosphate => trans,trans-Farnesyl diphosphate. Geranyl diphosphate + Isopentenyl diphosphate <=> Diphosphate + trans,trans-Farnesyl diphosphate (R02003, EC 2.5.1.10). Catalysed by geranylgeranyl diphosphate synthase, type I: HZS55_01770, HZS55_19055.
Step 3: trans,trans-Farnesyl diphosphate + Isopentenyl diphosphate => Geranylgeranyl diphosphate. trans,trans-Farnesyl diphosphate + Isopentenyl diphosphate <=> Diphosphate + Geranylgeranyl diphosphate (R02061, EC 2.5.1.29). Catalysed by geranylgeranyl diphosphate synthase, type I: HZS55_01770, HZS55_19055.

[Further reactions]
* trans,trans-Farnesyl diphosphate => di-trans,poly-cis-Undecaprenyl diphosphate. trans,trans-Farnesyl diphosphate + 8 Isopentenyl diphosphate <=> di-trans,poly-cis-Undecaprenyl diphosphate + 8 Diphosphate (R06447, EC 2.5.1.31). Catalysed by undecaprenyl diphosphate synthase: HZS55_13240.
* Geranylgeranyl diphosphate => tritrans,heptacis-Undecaprenyl diphosphate. Geranylgeranyl diphosphate + 7 Isopentenyl diphosphate <=> 7 Diphosphate + tritrans,heptacis-Undecaprenyl diphosphate (R09730, EC 2.5.1.89). Catalysed by tritrans,polycis-undecaprenyl-diphosphate synthase [geranylgeranyl-diphosphate specific]: uppS (HZS55_13135).

[Modules complete in this genome]
* C10-C20 isoprenoid biosynthesis, bacteria (M00364)
* C10-C20 isoprenoid biosynthesis, archaea (M00365)
* C5 isoprenoid biosynthesis, mevalonate pathway, archaea (M00849)
